EMBL GEMs Legionella fairfieldensis ATCC 49588: Methylglyoxal Metabolism
Organism: Legionella fairfieldensis ATCC 49588
4 reactions and 1 gene.
The model file names no subsystems; reactions are grouped by the subsystem or pathway that their identifiers have in BiGG, VMH, KEGG or MetaCyc, so a group may be only a fragment of its pathway.

1. Hydroxyacylglutathione hydrolase, EC 3.1.2.6
   H2O + (R)-S-Lactoylglutathione -> Reduced glutathione + H+ + D-Lactate  (cytosol)
   Genes: WP_028389641.1

2. Lacaldehyde reductase (R-propane-1,2-diol forming), EC 1.1.1.77
   H+ + D-Lactaldehyde + Nicotinamide adenine dinucleotide - reduced <-> (R)-Propane-1,2-diol + Nicotinamide adenine dinucleotide  (cytosol)

3. Methylglyoxal synthase, EC 4.2.3.3
   Dihydroxyacetone phosphate -> Methylglyoxal + Phosphate  (cytosol)
   Genes: none (spontaneous)

4. L-Lactaldehyde:NADP+ 1-oxidoreductase, EC 1.2.1.49
   H+ + Methylglyoxal + Nicotinamide adenine dinucleotide phosphate - reduced -> L-Lactaldehyde + Nicotinamide adenine dinucleotide phosphate  (cytosol)